Organism: Fusarium odoratissimum. Proteins placed by automatic annotation (unreviewed entries).

Sub-pathway: L-leucine from 3-methyl-2-oxobutanoate
Step 3 of 4: 3-isopropylmalate dehydrogenase (EC 1.1.1.85). Genes: FOC4_g10013159 (N1RC57)
  (2R,3S)-3-isopropylmalate + NAD(+) = 4-methyl-2-oxopentanoate + CO2 + NADH [RHEA:32271]

Pathway: L-leucine biosynthesis (amino-acid biosynthesis) in Fusarium odoratissimum.
